A KEGG organism pathway
Organism: Plantibacter flavus (Prokaryotes > Bacteria > Actinomycetota > Plantibacter)
Projected from a reference pathway through KEGG orthologs, so not all of it need apply to this organism.
Only part of this genome's gene assignments is listed here.

## Reactions
* 3-Vinylcatechol => 2-Hydroxy-6-oxoocta-2,4,7-trienoate. 3-Vinylcatechol + Oxygen <=> 2-Hydroxy-6-oxoocta-2,4,7-trienoate (R05404, EC 1.13.11.2). Catalysed by catechol 2,3-dioxygenase: BWO91_03135.

The pathway described above: Styrene degradation - Plantibacter flavus
KEGG pathway pflu00643
Class: Metabolism > Xenobiotics biodegradation and metabolism
